Tetrahydrofolate interconversion in Galliscardovia ingluviei

Class: One-carbon metabolism. Proteins placed by automatic annotation (unreviewed entries).

Member: glycine hydroxymethyltransferase (EC 2.1.2.1). Genes: glyA (GCM10007377_04430, A0A8J3EXG3)
  (6R)-5,10-methylene-5,6,7,8-tetrahydrofolate + glycine + H2O = (6S)-5,6,7,8-tetrahydrofolate + L-serine [RHEA:15481]
Member: methylenetetrahydrofolate reductase (NADH) (EC 1.5.1.54); methylenetetrahydrofolate reductase [NAD(P)H] (EC 1.5.1.20). Genes: metF (GCM10007377_12600, A0A8J3AJA8)
  (6S)-5-methyl-5,6,7,8-tetrahydrofolate + NAD(+) = (6R)-5,10-methylene-5,6,7,8-tetrahydrofolate + NADH + H(+) [RHEA:19821]
Member: methylenetetrahydrofolate dehydrogenase (NADP(+)) (EC 1.5.1.5); methenyltetrahydrofolate cyclohydrolase (EC 3.5.4.9). Genes: folD (GCM10007377_06920, A0A8J3AGY1)
  (6R)-5,10-methylene-5,6,7,8-tetrahydrofolate + NADP(+) = (6R)-5,10-methenyltetrahydrofolate + NADPH [RHEA:22812]
  (6R)-5,10-methenyltetrahydrofolate + H2O = (6R)-10-formyltetrahydrofolate + H(+) [RHEA:23700]
Other members. Genes: fhs (GCM10007377_12750, A0A8J3AJC9)
